Organism: Bradyrhizobium shewense. Proteins placed by automatic annotation (unreviewed entries).

Sub-pathway: menaquinol from 1,4-dihydroxy-2-naphthoate
Step 2 of 2: demethylmenaquinone methyltransferase (EC 2.1.1.163); 2-methoxy-6-polyprenyl-1,4-benzoquinol methylase (EC 2.1.1.201). Genes: ubiE (GA0061098_1013139, A0A1C3X9S3)
  a 2-demethylmenaquinol + S-adenosyl-L-methionine = a menaquinol + S-adenosyl-L-homocysteine + H(+) [RHEA:42640]
  a 2-methoxy-6-(all-trans-polyprenyl)benzene-1,4-diol + S-adenosyl-L-methionine = a 5-methoxy-2-methyl-3-(all-trans-polyprenyl)benzene-1,4-diol + S-adenosyl-L-homocysteine + H(+) [RHEA:28286]

Pathway: menaquinone biosynthesis (quinol/quinone metabolism) in Bradyrhizobium shewense.
